Nppa
Organism: Mus musculus (translated from human by orthology)
Modification: phosphorylation
Evidence: text mining, prediction, high-throughput screens or automatic expansion of pathway diagrams; not curated as such by hand; the effect may be indirect
Protein name: Natriuretic peptides A

Proteins and sites reported downstream:
Pln: Ser16 [REACH; PMID 22199120]
Rela: Ser276 [Sparser; PMID 23853656]
Vasp: Ser235 [REACH, Sparser; PMID 10922374, 18079117, 22216296, 29391544]